# Oxidative phosphorylation - Borrelia parkeri
KEGG pathway bpak00190
Organism: Borrelia parkeri (Prokaryotes > Bacteria > Spirochaetota > Borrelia)
Derived from the reference map by orthology, which does not show that the pathway is active here.
Class: Metabolism > Energy metabolism

## Genes
  X966_00460: ATP synthase subunit A [K02117; EC 7.1.2.2, 7.2.2.1]
  X966_00455: ATP synthase subunit B [K02118]
  X966_00450: ATP synthase subunit D [K02120]
  X966_00470: ATP synthase subunit E [K02121]
  X966_00445: ATP synthase subunit I [K02123]
  X966_00440: ATP synthase subunit K [K02124]
